# Sphingolipid metabolism - Moellerella wisconsensis
KEGG pathway mwi00600
Organism: Moellerella wisconsensis (Prokaryotes > Bacteria > Enterobacteria > Moellerella)
Genes are placed on KEGG's reference pathway by orthology. The organism may not use every step.
Class: Metabolism > Lipid metabolism

Reactions:
Digalactosylceramide => Galactosylceramide. Digalactosylceramide + H2O <=> Galactosylceramide + D-Galactose (R04019, EC 3.2.1.22). Catalysed by alpha-galactosidase: MNY66_10265.
Sulfatide => Galactosylceramide. Sulfatide + H2O <=> Galactosylceramide + Sulfate (R04856, EC 3.1.6.1). Catalysed by arylsulfatase: MNY66_11540.
Lactosylceramide => Glucosylceramide. Lactosylceramide + H2O <=> Glucosylceramide + D-Galactose (R03355, EC 3.2.1.23). Catalysed by beta-galactosidase: MNY66_00030.
alpha-D-Galactosyl-(1->4)-beta-D-galactosyl-(1->4)-beta-D-glucosyl-(1<->1)-ceramide => Lactosylceramide. alpha-D-Galactosyl-(1->4)-beta-D-galactosyl-(1->4)-beta-D-glucosyl-(1<->1)-ceramide + H2O <=> D-Galactose + Lactosylceramide (R03618, EC 3.2.1.22). Catalysed by alpha-galactosidase: MNY66_10265.
